MapMan bin: DNA damage response > homologous recombination repair (HR) > DNA resection MRE11-RAD50-NBS1 (MRN) complex > component NBS1
Species: Oryza alta
Database: MapMan bin assignment (PLAZA 5.0)
Identifier: 14.3.3.3
Parent bin: DNA damage response > homologous recombination repair (HR) > DNA resection MRE11-RAD50-NBS1 (MRN) complex

Genes assigned to this bin (3):
- GWHGAZTO009116
- GWHGAZTO061452
- GWHGAZTO061453
